Ndufs2
Organism: Mus musculus (translated from human by orthology)
Identifier: Q91WD5
Protein name: NADH dehydrogenase [ubiquinone] iron-sulfur protein 2, mitochondrial

Regulation collected from pathway and interaction resources:
Cdk1 (Cyclin-dependent kinase 1) activates Ndufs2 [PhosphoSite, SIGNOR; PMID 24746669]
Signalling regulators without a cited paper, each activates Ndufs2: Tp73 [Wang]
Foxp3 (Forkhead box protein P3) regulates transcription of Ndufs2 [HTRIdb; PMID 20554955]
Phosphorylation at Ser364 by Cdk1 [PhosphoSite, SIGNOR; PMID 24746669]; Ccnb1 [PhosphoSite, SIGNOR; PMID 24746669]